Target: Srp68
Organism: Rattus norvegicus (translated from human by orthology)
Evidence: text mining, prediction, high-throughput screens or automatic expansion of pathway diagrams; not curated as such by hand
Identifier: A0A9K3Y7M4

Text-mined or predicted regulation:
Transcription factors without a cited paper, each regulates transcription of Srp68: A0A8I5ZPH2, Grhl2, Mnt, Zc3h8 [ReMap, DoRothEA confidence D]; A6IHU9, E2f4, Ets1, Fos, Foxa1, Gata2, Hnf4a, Mitf, Tal1, Tfap2c [PAZAR, DoRothEA confidence D]